L-methionine biosynthesis via de novo pathway in Mycolicibacterium sediminis

Class: Amino-acid biosynthesis. Proteins placed by automatic annotation (unreviewed entries).

Sub-pathway: L-homocysteine from O-succinyl-L-homoserine
Step 1 of 1. Genes: metZ (MSEDJ_18620, A0A7I7QPK2)
  O-succinyl-L-homoserine + hydrogen sulfide = L-homocysteine + succinate [RHEA:27826]

Sub-pathway: L-homoserine from L-aspartate
Step 1 of 3: aspartate kinase (EC 2.7.2.4). Genes: ask (MSEDJ_04870, A0A7I7QJC9)
  L-aspartate + ATP = 4-phospho-L-aspartate + ADP [RHEA:23776]
Step 2 of 3: aspartate-semialdehyde dehydrogenase (EC 1.2.1.11). Genes: asd (MSEDJ_04860, A0A7I7QJV7)
  L-aspartate 4-semialdehyde + phosphate + NADP(+) = 4-phospho-L-aspartate + NADPH + H(+) [RHEA:24284]
Step 3 of 3: homoserine dehydrogenase (EC 1.1.1.3). Genes: MSEDJ_52170 (A0A7I7QXQ8)
  L-homoserine + NAD(+) = L-aspartate 4-semialdehyde + NADH + H(+) [RHEA:15757]
  L-homoserine + NADP(+) = L-aspartate 4-semialdehyde + NADPH + H(+) [RHEA:15761]

Sub-pathway: L-methionine from L-homocysteine (MetH route)
Step 1 of 1: methionine synthase (EC 2.1.1.13). Genes: MSEDJ_45850 (A0A7I7QVT7)
  (6S)-5-methyl-5,6,7,8-tetrahydrofolate + L-homocysteine = (6S)-5,6,7,8-tetrahydrofolate + L-methionine [RHEA:11172]

Sub-pathway: O-acetyl-L-homoserine from L-homoserine
Step 1 of 1: homoserine O-acetyltransferase (EC 2.3.1.31). Genes: metX (MSEDJ_25530, A0A7I7QR86)
  L-homoserine + acetyl-CoA = O-acetyl-L-homoserine + CoA [RHEA:13701]
